Clusters of the STRING functional association network
Organism: Xanthomonas vasicola

Mostly uncharacterized, incl. WYL domain, and Sodium Bile acid symporter family: KGR62024.1, KGR62025.1, KGR61822.1, KGR61823.1, KGR61824.1, KGR61825.1, KGR61826.1, KGR61827.1, KGR61828.1, KGR61829.1, KGR61830.1
Mixed, incl. Sodium Bile acid symporter family, and YceI-like domain: KGR61826.1, KGR61827.1, KGR61828.1, KGR61829.1, KGR61830.1
Mixed, incl. Pilus organization, and Protein transport across the cell outer membrane: KGR62705.1, KGR62706.1, KGR62707.1, KGR62708.1, KGR62709.1, KGR62602.1, KGR62580.1, KGR62581.1, pilV, KGR62206.1, KGR62207.1, KGR62208.1, KGR62209.1, KGR62210.1, KGR62211.1, KGR61978.1, KGR61673.1, KGR61442.1, KGR61443.1, KGR61475.1, KGR61467.1, KGR61196.1, KGR61197.1, KGR61198.1, KGR61199.1, KGR61201.1, gspE, KGR60681.1, gspG, gspH, KGR60684.1, KGR60685.1, KGR60686.1, KGR60687.1, KGR60688.1, KGR60689.1, gspD, KGR59775.1, KGR59719.1, KGR59561.1, dprA, KGR59485.1, KGR59424.1, KGR59425.1, KGR58412.1, KGR58435.1, KGR58436.1, pilB
Mixed, incl. Pilus organization, and Protein transport across the cell outer membrane: KGR62705.1, KGR62706.1, KGR62707.1, KGR62708.1, KGR62709.1, KGR62602.1, KGR62580.1, KGR62581.1, pilV, KGR61978.1, KGR61673.1, KGR61442.1, KGR61443.1, KGR61475.1, KGR61467.1, gspE, KGR60681.1, gspG, gspH, KGR60684.1, KGR60685.1, KGR60686.1, KGR60687.1, KGR60688.1, KGR60689.1, gspD, KGR59775.1, KGR59719.1, KGR59561.1, dprA, KGR59485.1, KGR59424.1, KGR59425.1, KGR58412.1, KGR58435.1, KGR58436.1, pilB
Mixed, incl. Pilus organization, and Protein transport across the cell outer membrane: KGR62705.1, KGR62706.1, KGR62707.1, KGR62708.1, KGR62709.1, KGR62602.1, KGR62580.1, KGR62581.1, pilV, KGR61673.1, KGR61442.1, KGR61443.1, gspE, KGR60681.1, gspG, gspH, KGR60684.1, KGR60685.1, KGR60686.1, KGR60687.1, KGR60688.1, KGR60689.1, gspD, KGR59719.1, KGR59561.1, KGR58412.1, KGR58435.1, KGR58436.1, pilB
Pilus organization, and Pilus: KGR62705.1, KGR62706.1, KGR62707.1, KGR62708.1, KGR62709.1, KGR62602.1, KGR62580.1, KGR62581.1, pilV, KGR61442.1, KGR61443.1, KGR59719.1, KGR59561.1, KGR58412.1, KGR58435.1, KGR58436.1, pilB
Pilus assembly, and Bacterial type II and III secretion system protein: KGR62705.1, KGR62706.1, KGR62707.1, KGR62708.1, KGR62709.1, KGR62602.1, KGR62580.1, KGR62581.1, pilV, KGR59719.1, KGR59561.1
Type IV pilus, and Type IV pilus assembly: KGR62705.1, KGR62706.1, KGR62707.1, KGR62708.1, KGR62709.1
Mixed, incl. Type IV pilus-dependent motility, and Pilin (bacterial filament): KGR61442.1, KGR61443.1, KGR58412.1, KGR58435.1, KGR58436.1, pilB
Protein transport across the cell outer membrane, and Fimbrial assembly protein (PilN): KGR61673.1, gspE, KGR60681.1, gspG, gspH, KGR60684.1, KGR60685.1, KGR60686.1, KGR60687.1, KGR60688.1, KGR60689.1, gspD
Type II protein secretion system complex, and Protein transporter activity: gspG, KGR60684.1, KGR60685.1, KGR60686.1, gspD
Mixed, incl. Horizontal gene transfer, and RadC-like JAB domain: KGR61978.1, KGR59775.1, dprA, KGR59485.1, KGR59424.1, KGR59425.1
Mixed, incl. Methanol metabolic process, and Protein of unknown function DUF58: KGR62206.1, KGR62207.1, KGR62208.1, KGR62209.1, KGR62210.1, KGR62211.1, KGR61196.1, KGR61197.1, KGR61198.1, KGR61199.1, KGR61201.1
Von Willebrand factor (vWF) type A domain, and Protein of unknown function DUF58: KGR62206.1, KGR62207.1, KGR62208.1, KGR62209.1, KGR62210.1
Mixed, incl. Methanol metabolic process, and Protein of unknown function DUF58: KGR61196.1, KGR61197.1, KGR61198.1, KGR61199.1, KGR61201.1
Mixed, incl. mRNA processing, and Elongation factor G C-terminus: lepA, lepB, KGR60097.1, rnc, era
Mixed, incl. Prolyl oligopeptidase, N-terminal beta-propeller domain, and Sugar transport: KGR56081.1, KGR56082.1, KGR56083.1, dapF, KGR56085.1
Mostly uncharacterized, incl. Rhomboid family, and Electron transporter, transferring electrons within the cyclic electron transport pathway of photosynthesis activity: KGR62728.1, KGR62729.1, KGR62730.1, KGR62731.1, KGR62732.1, KGR62148.1, KGR61417.1, KGR61000.1, KGR60939.1, KGR60940.1, KGR59864.1, ddpX, KGR59612.1, KGR59613.1, KGR59614.1, KGR59615.1, KGR59616.1, KGR59617.1, KGR59380.1, KGR59381.1, KGR59382.1, KGR59284.1, KGR59285.1, KGR59218.1, KGR59074.1, KGR58920.1, KGR58799.1, KGR58800.1, KGR58801.1, KGR57192.1, KGR57211.1
Mostly uncharacterized, incl. Electron transporter, transferring electrons within the cyclic electron transport pathway of photosynthesis activity, and Prolyl oligopeptidase family: KGR62148.1, KGR61417.1, KGR61000.1, KGR59864.1, ddpX, KGR59612.1, KGR59613.1, KGR59614.1, KGR59615.1, KGR59616.1, KGR59617.1, KGR59380.1, KGR59381.1, KGR59382.1, KGR59284.1, KGR59285.1, KGR59218.1, KGR59074.1, KGR58920.1, KGR58799.1, KGR58800.1, KGR58801.1, KGR57192.1, KGR57211.1
Mixed, incl. Prolyl oligopeptidase family, and POT family: KGR61000.1, KGR59380.1, KGR59381.1, KGR59382.1, KGR59284.1, KGR59285.1, KGR59074.1, KGR58920.1, KGR58799.1, KGR58800.1, KGR58801.1, KGR57211.1
Mixed, incl. POT family, and Prolyl oligopeptidase family: KGR61000.1, KGR59074.1, KGR58920.1, KGR58799.1, KGR58800.1, KGR58801.1, KGR57211.1
Mixed, incl. Sodium ion transmembrane transport, and Helix-turn-helix XRE-family like proteins: KGR59380.1, KGR59381.1, KGR59382.1, KGR59284.1, KGR59285.1
Mixed, incl. Electron transporter, transferring electrons within the cyclic electron transport pathway of photosynthesis activity, and Dipeptidase: KGR62148.1, KGR61417.1, KGR59864.1, ddpX, KGR59612.1, KGR59613.1, KGR59614.1, KGR59615.1, KGR59616.1, KGR59617.1, KGR59218.1, KGR57192.1
Mixed, incl. Dipeptidase, and NlpC/P60 family: KGR61417.1, ddpX, KGR59612.1, KGR59613.1, KGR59218.1
Electron transporter, transferring electrons within the cyclic electron transport pathway of photosynthesis activity, and Amino acid permease: KGR59614.1, KGR59615.1, KGR59616.1, KGR59617.1, KGR57192.1
Mixed, incl. Rhomboid family, and L-ascorbic acid binding: KGR62728.1, KGR62729.1, KGR62730.1, KGR62731.1, KGR62732.1, KGR60939.1, KGR60940.1
Mixed, incl. His Kinase A (phosphoacceptor) domain, and Diguanylate cyclase: KGR62763.1, KGR62363.1, KGR62372.1, KGR62385.1, KGR61997.1, KGR61878.1, KGR61879.1, KGR61738.1, KGR61739.1, KGR61740.1, KGR61741.1, KGR61742.1, KGR61743.1, KGR61744.1, KGR61615.1, KGR61424.1, KGR61325.1, KGR61275.1, KGR61276.1, KGR61170.1, KGR61214.1, KGR60873.1, KGR60874.1, KGR60875.1, KGR60639.1, KGR60495.1, KGR60496.1, KGR60388.1, KGR60347.1, KGR60349.1, KGR60236.1, KGR60155.1, KGR60156.1, KGR60157.1, KGR60158.1, KGR60159.1, KGR60160.1, KGR60163.1, KGR60165.1, KGR60166.1, KGR60029.1, KGR59999.1, KGR60017.1, KGR59909.1, KGR59910.1, KGR59752.1, KGR58845.1, KGR58764.1, KGR58687.1, KGR58582.1, KGR58608.1, KGR58584.1, KGR58556.1, KGR56565.1, KGR56529.1, KGR56020.1, KGR55811.1
His Kinase A (phosphoacceptor) domain, and Diguanylate cyclase: KGR62763.1, KGR62363.1, KGR62372.1, KGR62385.1, KGR61997.1, KGR61878.1, KGR61879.1, KGR61615.1, KGR61424.1, KGR61325.1, KGR61275.1, KGR61276.1, KGR61170.1, KGR61214.1, KGR60873.1, KGR60874.1, KGR60875.1, KGR60639.1, KGR60495.1, KGR60496.1, KGR60388.1, KGR60347.1, KGR60349.1, KGR60236.1, KGR60155.1, KGR60156.1, KGR60157.1, KGR60158.1, KGR60159.1, KGR60160.1, KGR60163.1, KGR60165.1, KGR60166.1, KGR60029.1, KGR59999.1, KGR60017.1, KGR59909.1, KGR59910.1, KGR59752.1, KGR58845.1, KGR58764.1, KGR58582.1, KGR58608.1, KGR58584.1, KGR58556.1, KGR56565.1, KGR56529.1, KGR56020.1, KGR55811.1
His Kinase A (phosphoacceptor) domain, and Putative diguanylate phosphodiesterase: KGR62763.1, KGR62363.1, KGR62372.1, KGR62385.1, KGR61997.1, KGR61878.1, KGR61879.1, KGR61615.1, KGR61424.1, KGR61325.1, KGR61275.1, KGR61276.1, KGR61170.1, KGR61214.1, KGR60873.1, KGR60874.1, KGR60875.1, KGR60639.1, KGR60495.1, KGR60496.1, KGR60388.1, KGR60347.1, KGR60349.1, KGR60236.1, KGR60160.1, KGR60163.1, KGR60165.1, KGR60166.1, KGR60029.1, KGR60017.1, KGR59909.1, KGR59910.1, KGR59752.1, KGR58845.1, KGR58764.1, KGR58582.1, KGR58608.1, KGR58584.1, KGR58556.1, KGR56565.1, KGR56529.1, KGR56020.1, KGR55811.1
His Kinase A (phosphoacceptor) domain, and Putative diguanylate phosphodiesterase: KGR62763.1, KGR62363.1, KGR62372.1, KGR62385.1, KGR61997.1, KGR61615.1, KGR61424.1, KGR61325.1, KGR61275.1, KGR61276.1, KGR61170.1, KGR60873.1, KGR60874.1, KGR60875.1, KGR60639.1, KGR60495.1, KGR60496.1, KGR60388.1, KGR60347.1, KGR60349.1, KGR60236.1, KGR60160.1, KGR60163.1, KGR60165.1, KGR60166.1, KGR60029.1, KGR59909.1, KGR59910.1, KGR59752.1, KGR58764.1, KGR58582.1, KGR58608.1, KGR58584.1, KGR58556.1, KGR56565.1, KGR56529.1, KGR56020.1, KGR55811.1
His Kinase A (phosphoacceptor) domain, and Putative diguanylate phosphodiesterase: KGR62763.1, KGR62363.1, KGR62372.1, KGR62385.1, KGR61997.1, KGR61615.1, KGR61424.1, KGR61325.1, KGR61275.1, KGR61276.1, KGR61170.1, KGR60639.1, KGR60495.1, KGR60496.1, KGR60388.1, KGR60347.1, KGR60349.1, KGR60236.1, KGR60160.1, KGR60163.1, KGR60165.1, KGR60166.1, KGR59909.1, KGR59752.1, KGR58764.1, KGR58582.1, KGR58608.1, KGR58584.1, KGR58556.1, KGR56565.1, KGR56529.1, KGR56020.1, KGR55811.1
His Kinase A (phosphoacceptor) domain, and Putative diguanylate phosphodiesterase: KGR62763.1, KGR62363.1, KGR62372.1, KGR62385.1, KGR61615.1, KGR61325.1, KGR61275.1, KGR61276.1, KGR61170.1, KGR60639.1, KGR60495.1, KGR60496.1, KGR60388.1, KGR60349.1, KGR60160.1, KGR60163.1, KGR60165.1, KGR60166.1, KGR59909.1, KGR59752.1, KGR58764.1, KGR58582.1, KGR58608.1, KGR58584.1, KGR58556.1, KGR56565.1, KGR56529.1, KGR56020.1
His Kinase A (phosphoacceptor) domain: KGR62363.1, KGR62372.1, KGR62385.1, KGR61615.1, KGR61325.1, KGR61275.1, KGR61276.1, KGR61170.1, KGR60639.1, KGR60495.1, KGR60496.1, KGR60160.1, KGR60163.1, KGR60165.1, KGR60166.1, KGR59909.1, KGR59752.1, KGR58582.1, KGR58608.1, KGR58584.1, KGR58556.1, KGR56565.1
His Kinase A (phosphoacceptor) domain: KGR62363.1, KGR62372.1, KGR61615.1, KGR61275.1, KGR61276.1, KGR61170.1, KGR60639.1, KGR60495.1, KGR60496.1, KGR60160.1, KGR60163.1, KGR60165.1, KGR59909.1, KGR59752.1, KGR58582.1, KGR58556.1, KGR56565.1
Motif C-terminal to PAS motifs (likely to contribute to PAS structural domain), and cheY-homologous receiver domain: KGR62363.1, KGR62372.1, KGR61615.1, KGR61170.1, KGR60639.1, KGR60163.1, KGR60165.1, KGR59909.1, KGR59752.1, KGR58582.1, KGR58556.1, KGR56565.1
Motif C-terminal to PAS motifs (likely to contribute to PAS structural domain): KGR61170.1, KGR60639.1, KGR59909.1, KGR59752.1, KGR58582.1
Mixed, incl. Pseudouridine synthesis, and rRNA (guanine) methyltransferase activity: mnmE, engB, gidA, rsmG, KGR61444.1, KGR61081.1, rsfS, obgE, KGR59857.1, truD, rlmB, rluD, pgeF
Domain present in phytochromes and cGMP-specific phosphodiesterases.: KGR62763.1, KGR60388.1, KGR60349.1, KGR58764.1, KGR56529.1
Mixed, incl. 50S ribosome-binding GTPase, and rRNA 2-O-methylation: engB, KGR61081.1, rsfS, obgE, truD, rlmB
Mixed, incl. Anti-sigma factor antagonist activity, and Protein serine kinase activity: KGR60155.1, KGR60156.1, KGR60157.1, KGR60158.1, KGR60159.1, KGR59999.1
